Pathway: Endocytosis - Neophocaena asiaeorientalis asiaeorientalis (Yangtze finless porpoise)
KEGG pathway nasi04144
Organism: Neophocaena asiaeorientalis asiaeorientalis (Yangtze finless porpoise) (Eukaryotes > Animals > Mammals > Artiodactyla)
Projected from a reference pathway through KEGG orthologs, so not all of it need apply to this organism.
Class: Cellular Processes > Transport and catabolism

Interactions and regulation (reference wiring, genes placed by orthology)
- TGFBR1/TGFBR2 phosphorylates SMAD2/SMAD3.
- The complex of SH3KBP1 + SH3GL3 group (SH3GL3, SH3GL1, SH3GL2, SH3GLB1, SH3GLB2) + CBL/CBLB/CBLC binds EGFR group (EGFR, PDGFRA, FGFR2, FGFR3, FGFR4, IGF1R).
- The complex of EPN3/EPN2/EPN1 + EPS15/EPS15L1 binds EGFR group.
- The complex of CLTA/CLTB/CLTC + AP2A2 group (AP2A2, AP2A1, AP2B1, AP2M1, AP2S1) binds EHD2.
- CBL group (CBL, CBLB, CBLC, NEDD4, NEDD4L, MDM2, TRAF6, RNF41, ITCH, SMURF1, SMURF2, WWP1) ubiquitinates EGFR group.
- DAB2 binds LDLR.
- The complex of GRK1 group (GRK1, GRK7, GRK3, GRK2, GRK6, GRK5) + ARRB2/ARRB1 phosphorylates CXCR1 group (CXCR1, CXCR4, 112403768 [CCR5], 112411917 [CXCR2]).
- RHOA binds IL2RA/IL2RB/IL2RG.
- SRC phosphorylates CAV1/CAV2/CAV3.
- VPS45/112397405 [VPS45] binds RBSN.
- RBSN binds RAB4A and EHD1.
- RAB4A binds RUFY1/RUFY2.
- EHD1 binds RAB11FIP2/RAB11FIP5/RAB11FIP1.
- RAB11FIP2/RAB11FIP5/RAB11FIP1 binds RAB11A/RAB11B.
- CHMP5 binds VPS4B/VPS4A.
- VPS4B/VPS4A binds VTA1.
- CHMP7 binds CHMP4B/CHMP4A/CHMP4C.
- CHMP4B/CHMP4A/CHMP4C binds PDCD6IP.
- CHMP1A/CHMP1B/112395172 [CHMP1] binds the complex of VPS4B/VPS4A + VTA1 and CHMP2A/CHMP2B.
- HGS binds STAM2/STAM.
- MVB12B/MVB12A binds PDCD6IP.

Genes
- PIP5K1B (112392537): phosphatidylinositol 4-phosphate 5-kinase type-1 beta [K00889; EC 2.7.1.68]
- PIP5K1C (112396291): phosphatidylinositol 4-phosphate 5-kinase type-1 gamma isoform X1 [K00889; EC 2.7.1.68]
- PIP5K1A (112411617): phosphatidylinositol 4-phosphate 5-kinase type-1 alpha isoform X1 [K00889; EC 2.7.1.68]
- GRK1 (112404606): rhodopsin kinase [K00909; EC 2.7.11.14]
- GRK7 (112415908): rhodopsin kinase [K00909; EC 2.7.11.14]
- GRK3 (112397265): beta-adrenergic receptor kinase 2 [K00910; EC 2.7.11.15]
- GRK2 (112402130): beta-adrenergic receptor kinase 1 isoform X1 [K00910; EC 2.7.11.15]
- PLD1 (112392372): phospholipase D1 isoform X1 [K01115; EC 3.1.4.4]
- PLD2 (112394504): phospholipase D2 [K01115; EC 3.1.4.4]
- DNM3 (112396205): dynamin-3 isoform X1 [K01528; EC 3.6.5.5]
- DNM1 (112411527): dynamin-1 isoform X1 [K01528; EC 3.6.5.5]
- HRAS (112402519): GTPase HRas isoform X1 [K02833]
- TRAF6 (112404544): TNF receptor-associated factor 6 isoform X1 [K03175; EC 2.3.2.27]
- 112395427: heat shock 70 kDa protein 1-like [K03283]
- HSPA8 (112396820): heat shock cognate 71 kDa protein [K03283]
- HSPA6 (112403898): LOW QUALITY PROTEIN: heat shock 70 kDa protein 6 [K03283]
- CXCR1 (112411919): C-X-C chemokine receptor type 1 [K04175]
- 112403768: C-C chemokine receptor type 5 [K04180]
- CXCR4 (112412428): C-X-C chemokine receptor type 4 [K04189]
- PARD3 (112413880): partitioning defective protein 3 [K04237]
- EGFR (112412693): epidermal growth factor receptor isoform X1 [K04361; EC 2.7.10.1]
- PDGFRA (112400744): platelet-derived growth factor receptor alpha [K04363; EC 2.7.10.1]
- TGFBR2 (112398737): TGF-beta receptor type-2 [K04388; EC 2.7.11.30]
- CDC42 (112414286): cell division control protein 42 homolog [K04393]
- ARRB2 (112393487): beta-arrestin [K04439]
- ARRB1 (112411070): beta-arrestin [K04439]
- SMAD2 (112407460): mothers against decapentaplegic homolog 2 [K04500]
- RHOA (112395211): transforming protein RhoA [K04513]
- CLTA (112411712): clathrin light chain A isoform X1 [K04644]
- CLTB (112397880): clathrin light chain B [K04645]
- CLTC (112408024): clathrin heavy chain 1 [K04646]
- TGFBR1 (112392633): TGF-beta receptor type-1 isoform X1 [K04674; EC 2.7.11.30]
- SMURF1 (112399870): E3 ubiquitin ligase SMURF1/2 [K04678; EC 2.3.2.26]
- SMURF2 (112410206): E3 ubiquitin ligase SMURF1/2 [K04678; EC 2.3.2.26]
- ZFYVE9 (112395827): MAD, mothers against decapentaplegic interacting protein [K04679]
- ZFYVE16 (112406731): MAD, mothers against decapentaplegic interacting protein [K04679]
- STAM2 (112393614): signal transducing adaptor molecule [K04705]
- STAM (112402902): signal transducing adaptor molecule [K04705]
- CBL (112403958): E3 ubiquitin-protein ligase CBL [K04707; EC 2.3.2.27]
- 112411917: C-X-C chemokine receptor type 2 isoform X1 [K05050]
- IL2RA (112391117): interleukin-2 receptor subunit alpha [K05068]
- IL2RB (112410829): interleukin-2 receptor subunit beta [K05069]
- IL2RG (112408519): cytokine receptor common subunit gamma isoform X1 [K05070]
- IGF1R (112390977): insulin-like growth factor 1 receptor isoform X1 [K05087; EC 2.7.10.1]
- FGFR2 (112406930): fibroblast growth factor receptor 2 isoform X1 [K05093; EC 2.7.10.1]
- FGFR3 (112391392): fibroblast growth factor receptor 3 isoform X1 [K05094; EC 2.7.10.1]
- FGFR4 (112400078): fibroblast growth factor receptor 4 isoform X1 [K05095; EC 2.7.10.1]
- ITCH (112398389): E3 ubiquitin-protein ligase Itchy homolog [K05632; EC 2.3.2.26]
- WWP1 (112390495): NEDD4-like E3 ubiquitin-protein ligase WWP1 [K05633; EC 2.3.2.26]
- SRC (112398489): proto-oncogene tyrosine-protein kinase Src [K05704; EC 2.7.10.2]
- GIT1 (112393033): G protein-coupled receptor kinase interactor 1 [K05737]
- ARPC5 (112391203): actin-related protein 2/3 complex subunit 5 [K05754]
- ARPC5L (112411350): actin-related protein 2/3 complex subunit 5-like protein [K05754]
- ARPC4 (112412859): actin-related protein 2/3 complex subunit 4 [K05755]
- ARPC3 (112408814): actin-related protein 2/3 complex subunit 3 [K05756]
- ARPC1A (112400002): actin-related protein 2/3 complex subunit 1A [K05757]
- ARPC1B (112400003): actin-related protein 2/3 complex subunit 1B [K05757]
- ARPC2 (112411834): actin-related protein 2/3 complex subunit 2 [K05758]
- PRKCI (112392344): protein kinase C iota type isoform X1 [K06069; EC 2.7.11.13]
- PARD6A (112391781): partitioning defective protein 6 [K06093]
- PARD6B (112403104): partitioning defective protein 6 [K06093]
- PARD6G (112406212): partitioning defective protein 6 [K06093]
- CAV1 (112408233): caveolin-1 isoform X1 [K06278]
- TFRC (112406077): transferrin receptor protein 1 isoform X1 [K06503]
- IGF2R (112401565): cation-independent mannose-6-phosphate receptor [K06564]
- MDM2 (112394100): E3 ubiquitin-protein ligase Mdm2 isoform X1 [K06643; EC 2.3.2.27]
- 112395459: LOW QUALITY PROTEIN: BOLA class I histocompatibility antigen, alpha chain BL3-7-like [K06751]
- 112395464: LOW QUALITY PROTEIN: BOLA class I histocompatibility antigen, alpha chain BL3-6-like [K06751]
- 112412724: HLA class I histocompatibility antigen, B-41 alpha chain-like [K06751]
- 112414713: H-2 class I histocompatibility antigen, Q10 alpha chain-like isoform X1 [K06751]
- RAB35 (112397259): ras-related protein Rab-35 isoform X1 [K07876]
- RAB4A (112413599): Ras-related protein Rab-4A [K07879]
- RAB5A (112397778): ras-related protein Rab-5A isoform X1 [K07887]
- 112393778: ras-related protein Rab-5B-like [K07888]
- RAB5B (112394154): ras-related protein Rab-5B [K07888]
- RAB5C (112398251): ras-related protein Rab-5C [K07889]
- RAB22A (112403009): Ras-related protein Rab-22 [K07891]
- RAB31 (112412245): Ras-related protein Rab-22 [K07891]
- RAB7A (112411970): ras-related protein Rab-7a [K07897; EC 3.6.5.2]
- RAB8A (112414720): ras-related protein Rab-8A [K07901]
- RAB10 (112412748): ras-related protein Rab-10 [K07903]
- RAB11A (112393093): ras-related protein Rab-11A isoform X1 [K07904]
- RAB11B (112400266): ras-related protein Rab-11B [K07905]
- 112410490: ADP-ribosylation factor 2 [K07937]
- ARF1 (112412968): ADP-ribosylation factor 1 [K07937]
- ARF3 (112394166): ADP-ribosylation factor 3 [K07938]
- ARF4 (112400553): ADP-ribosylation factor 4 [K07939]
- ARF5 (112411655): ADP-ribosylation factor 5 [K07940]
- ARF6 (112390927): ADP-ribosylation factor 6 [K07941]
- GRK6 (112400058): G protein-coupled receptor kinase 6 isoform X1 [K08291; EC 2.7.11.16]
- GRK5 (112406916): G protein-coupled receptor kinase 5 isoform X1 [K08291; EC 2.7.11.16]
- DNAJC6 (112412963): DnaJ homolog subfamily C member 6 [K09526]
- PML (112410980): protein PML isoform X1 [K10054; EC 2.3.2.-]
- CAPZA3 (112391909): F-actin-capping protein subunit alpha-3 [K10364]
- CAPZA2 (112408199): F-actin-capping protein subunit alpha-2 [K10364]
- CAPZA1 (112413030): F-actin-capping protein subunit alpha-1 [K10364]
- CAPZB (112402674): F-actin-capping protein subunit beta isoform X1 [K10365]
- KIF5A (112394305): kinesin heavy chain [K10396; EC 5.6.1.3]
- KIF5B (112402885): kinesin-1 heavy chain [K10396; EC 5.6.1.3]
- KIF5C (112407096): kinesin heavy chain [K10396; EC 5.6.1.3]
- NEDD4 (112415042): E3 ubiquitin-protein ligase NEDD4 [K10591; EC 2.3.2.26]
- SH3GL3 (112398328): endophilin-A [K11247]
- SH3GL1 (112400154): endophilin-A [K11247]
- SH3GL2 (112410078): endophilin-A [K11247]
- SH3GLB1 (112415071): endophilin-B1 [K11248]
- AP2A2 (112402233): AP-2 complex subunit alpha-2 [K11824]
- AP2A1 (112415308): AP-2 complex subunit alpha-1 [K11824]
- AP2B1 (112408044): AP-2 complex subunit beta-1 [K11825]
- AP2M1 (112415469): AP-2 complex subunit mu-1 [K11826]
- AP2S1 (112415613): AP-2 complex subunit sigma-1 [K11827]
- USP8 (112411022): ubiquitin carboxyl-terminal hydrolase 8 [K11839; EC 3.4.19.12]
- STAMBP (112407110): STAM-binding protein [K11866; EC 3.4.19.12]
- RNF41 (112394012): E3 ubiquitin-protein ligase NRDP1 [K11981; EC 2.3.2.27]
- HGS (112410372): hepatocyte growth factor-regulated tyrosine kinase substrate [K12182]
- TSG101 (112412911): tumor susceptibility gene 101 protein isoform X1 [K12183]
- VPS28 (112397083): vacuolar protein sorting-associated protein 28 homolog isoform X1 [K12184]
- VPS37D (112401123): vacuolar protein sorting-associated protein 37D [K12185]
- VPS37C (112402400): vacuolar protein sorting-associated protein 37C [K12185]
- VPS37B (112408807): vacuolar protein sorting-associated protein 37B [K12185]
- VPS37A (112409699): vacuolar protein sorting-associated protein 37A isoform X1 [K12185]
- MVB12B (112411236): ESCRT-I complex subunit MVB12 [K12186]
- MVB12A (112414763): ESCRT-I complex subunit MVB12 [K12186]
- SNF8 (112398134): vacuolar-sorting protein SNF8 [K12188]
- VPS25 (112400433): vacuolar protein-sorting-associated protein 25 [K12189]
- VPS36 (112406554): vacuolar protein-sorting-associated protein 36 [K12190]
- CHMP2A (112396922): charged multivesicular body protein 2a isoform X1 [K12191]
- CHMP2B (112396894): charged multivesicular body protein 2b [K12192]
- CHMP3 (112398906): charged multivesicular body protein 3 [K12193]
- CHMP4B (112398493): charged multivesicular body protein 4b [K12194]
- CHMP4A (112404993): charged multivesicular body protein 4a [K12194]
- CHMP6 (112410437): charged multivesicular body protein 6 isoform X1 [K12195]
- VPS4B (112406140): vacuolar protein-sorting-associated protein 4 [K12196]
- VPS4A (112411783): vacuolar protein-sorting-associated protein 4 [K12196]
- CHMP1A (112393382): charged multivesicular body protein 1a [K12197]
- 112395172: LOW QUALITY PROTEIN: charged multivesicular body protein 1b-2-like [K12197]
- CHMP1B (112412305): charged multivesicular body protein 1b [K12197]
- CHMP5 (112405475): charged multivesicular body protein 5 [K12198]
- VTA1 (112395945): vacuolar protein sorting-associated protein VTA1 [K12199]
- PDCD6IP (112398735): programmed cell death 6-interacting protein isoform X1 [K12200]
- EHD2 (112415675): EH domain-containing protein 2 [K12469]
- SH3KBP1 (112394992): SH3 domain-containing kinase-binding protein 1 [K12470]
- EPN3 (112398383): epsin [K12471]
- EPN2 (112404672): epsin [K12471]
- EPN1 (112406408): epsin [K12471]
- EPS15 (112395853): epidermal growth factor receptor substrate 15 [K12472]
- EPS15L1 (112414900): epidermal growth factor receptor substrate 15 [K12472]
- LDLR (112400246): low-density lipoprotein receptor [K12473]
- DAB2 (112405989): disabled homolog 2 [K12475]
- EHD4 (112391287): EH domain-containing protein 4 [K12477]
- EEA1 (112405818): early endosome antigen 1 [K12478]
- 112397405: vacuolar protein sorting-associated protein 45 [K12479]
- VPS45 (112413746): vacuolar protein sorting-associated protein 45 [K12479]
- RABEP1 (112393787): Rab GTPase-binding effector protein 1 [K12480]
- RBSN (112407257): rabenosyn-5 [K12481]
- RUFY1 (112413236): RUN and FYVE domain-containing protein 1/2 [K12482]
- RUFY2 (112413554): RUN and FYVE domain-containing protein 1/2 [K12482]
- EHD1 (112402109): EH domain-containing protein 1 [K12483]
- RAB11FIP2 (112406933): Rab11 family-interacting protein 1/2/5 [K12484]
- RAB11FIP5 (112412334): Rab11 family-interacting protein 1/2/5 [K12484]
- RAB11FIP1 (112413140): Rab11 family-interacting protein 1/2/5 [K12484]
- RAB11FIP4 (112394165): Rab11 family-interacting protein 3/4 [K12485]
- RAB11FIP3 (112409392): Rab11 family-interacting protein 3/4 [K12485]
- SMAP1 (112390822): stromal membrane-associated protein [K12486]
- SMAP2 (112395541): stromal membrane-associated protein [K12486]
- GIT2 (112397281): G protein-coupled receptor kinase interactor 2 [K12487]
- ASAP2 (112394806): Arf-GAP with SH3 domain, ANK repeat and PH domain-containing protein [K12488]
- ASAP1 (112397141): Arf-GAP with SH3 domain, ANK repeat and PH domain-containing protein [K12488]
- ASAP3 (112414434): Arf-GAP with SH3 domain, ANK repeat and PH domain-containing protein [K12488]
- ACAP1 (112390412): arf-GAP with coiled-coil, ANK repeat and PH domain-containing protein 1 isoform X1 [K12489]
- ACAP2 (112404247): arf-GAP with coiled-coil, ANK repeat and PH domain-containing protein 2 isoform X1 [K12489]
- ACAP3 (112409889): arf-GAP with coiled-coil, ANK repeat and PH domain-containing protein 3 [K12489]
- ARAP3 (112404367): Arf-GAP with Rho-GAP domain, ANK repeat and PH domain-containing protein 3 [K12490]
- AGAP1 (112404706): Arf-GAP with GTPase, ANK repeat and PH domain-containing protein 1/3/4/5/6/9/11 [K12491]
- AGAP3 (112405906): Arf-GAP with GTPase, ANK repeat and PH domain-containing protein 1/3/4/5/6/9/11 [K12491]
- ARFGAP1 (112403054): ADP-ribosylation factor GTPase-activating protein 1 [K12492]
- ARFGAP3 (112394662): ADP-ribosylation factor GTPase-activating protein 2/3 [K12493]
- ARFGAP2 (112402193): ADP-ribosylation factor GTPase-activating protein 2/3 [K12493]
- PSD (112393017): PH and SEC7 domain-containing protein [K12494]
- PSD4 (112398915): PH and SEC7 domain-containing protein [K12494]
- PSD2 (112404325): PH and SEC7 domain-containing protein [K12494]
- PSD3 (112413231): PH and SEC7 domain-containing protein [K12494]
- IQSEC3 (112391792): IQ motif and SEC7 domain-containing protein [K12495]
- IQSEC2 (112396012): IQ motif and SEC7 domain-containing protein [K12495]
- IQSEC1 (112411957): IQ motif and SEC7 domain-containing protein [K12495]
- BIN1 (112394995): amphiphysin [K12562]
- AMPH (112397931): amphiphysin [K12562]
- CAV2 (112408234): caveolin-2 [K12958]
- CAV3 (112396781): caveolin-3 [K12959]
- NEDD4L (112406105): E3 ubiquitin-protein ligase NEDD4-like [K13305; EC 2.3.2.26]
- 112390749: folate receptor alpha-like [K13649]
- FOLR2 (112390774): folate receptor beta [K13649]
- 112390775: folate receptor alpha-like [K13649]
- PIP5KL1 (112411511): phosphatidylinositol-4-phosphate 5-kinase-like protein 1 [K13712; EC 2.7.1.68]
- CHMP7 (112401471): charged multivesicular body protein 7 [K15053]
- ACTR2 (112404849): actin-related protein 2 [K17260]
- AGAP2 (112394258): arf-GAP with GTPase, ANK repeat and PH domain-containing protein 2 isoform X1 [K17848]
- SNX1 (112393106): sorting nexin-1 isoform X1 [K17917]
- SNX2 (112407750): sorting nexin-2 [K17917]
- SNX3 (112406468): sorting nexin-3 [K17918]
- SNX12 (112408515): sorting nexin-12 [K17918]
- SNX4 (112406089): sorting nexin-4 [K17919]
- 112410913: LOW QUALITY PROTEIN: sorting nexin-4-like [K17919]
- SNX32 (112402363): sorting nexin-32 isoform X1 [K17920]
- SNX5 (112405355): sorting nexin-5 [K17920]
- SNX6 (112411129): sorting nexin-6 isoform X1 [K17920]
- ARAP1 (112405057): Arf-GAP with Rho-GAP domain, ANK repeat and PH domain-containing protein 1 [K18439]
- ARAP2 (112390696): Arf-GAP with Rho-GAP domain, ANK repeat and PH domain-containing protein 2 [K18440]
- CYTH3 (112399897): cytohesin-3 [K18441]
- CYTH1 (112410537): cytohesin-1 isoform X1 [K18441]
- CYTH4 (112410847): cytohesin-4 isoform X1 [K18441]
- CYTH2 (112415321): cytohesin-2 [K18441]
- ARFGEF1 (112398168): brefeldin A-inhibited guanine nucleotide-exchange protein [K18442]
- ARFGEF2 (112403014): brefeldin A-inhibited guanine nucleotide-exchange protein [K18442]
- GBF1 (112392975): Golgi-specific brefeldin A-resistance guanine nucleotide exchange factor 1 [K18443]
- WASHC1 (112391626): WASH complex subunit 1 [K18461]
- 112395738: WASH complex subunit 2 [K18462]
- WASHC3 (112391074): WASH complex subunit 3 [K18463]
- WASHC5 (112397027): WASH complex subunit 5 [K18464]
- WASHC4 (112391016): WASH complex subunit 4 [K18465]
- VPS26B (112407535): vacuolar protein sorting-associated protein 26A/B [K18466]
- VPS26A (112413566): vacuolar protein sorting-associated protein 26A/B [K18466]
- VPS29 (112408816): vacuolar protein sorting-associated protein 29 [K18467]
- VPS35 (112404258): vacuolar protein sorting-associated protein 35 [K18468]
- ACTR3 (112392689): actin-related protein 3 [K18584]
- ACTR3B (112395768): actin-related protein 3B isoform X1 [K18584]
- PRKCZ (112409910): LOW QUALITY PROTEIN: protein kinase C zeta type [K18952; EC 2.7.11.13]
- SPART (112406640): spartin [K19366]
- SPG21 (112393147): maspardin [K19367]
- ZFYVE27 (112392963): protrudin [K19368]
- WIPF1 (112391476): WAS/WASL-interacting protein [K19475]
- WIPF2 (112399222): WAS/WASL-interacting protein [K19475]
- WIPF3 (112406328): WAS/WASL-interacting protein [K19475]
- IST1 (112393320): vacuolar protein sorting-associated protein IST1 [K19476]
- SH3GLB2 (112411245): endophilin-B2 [K21269]
- CBLB (112393232): E3 ubiquitin-protein ligase CBL-B isoform X1 [K22517; EC 2.3.2.27]
- CBLC (112415553): E3 ubiquitin-protein ligase CBL-C [K22518; EC 2.3.2.27]
- DNM2 (112400139): dynamin-2 isoform X1 [K23484; EC 3.6.5.5]
- SMAD3 (112393136): mothers against decapentaplegic homolog 3 isoform X1 [K23605]
- WASL (112408205): neural Wiskott-Aldrich syndrome protein [K23612]
- CHMP4C (112390538): charged multivesicular body protein 4c [K24782]
